Alginate biosynthesis in Bradyrhizobium diazoefficiens USDA 110

Class: Glycan biosynthesis. Proteins placed by automatic annotation (unreviewed entries).

Member: GDP-mannose 6-dehydrogenase (EC 1.1.1.132). Genes: blr6296 (Q89GP9)
  GDP-alpha-D-mannose + 2 NAD(+) + H2O = GDP-alpha-D-mannuronate + 2 NADH + 3 H(+) [RHEA:21728]
